Pathway: DNA replication - Capnocytophaga gingivalis
KEGG pathway cgh03030
Organism: Capnocytophaga gingivalis (Prokaryotes > Bacteria > Bacteroidota > Capnocytophaga)
The steps and any description are KEGG's general ones. This genome's genes are matched to them by orthology.
Class: Genetic Information Processing > Replication and repair

[Genes]
* CGC50_03970: DNA polymerase III subunit epsilon [K02342; EC 2.7.7.7]
* CGC50_01260: exonuclease [K02342; EC 2.7.7.7]
* CGC50_13530: DNA polymerase III subunit alpha [K02337; EC 2.7.7.7]
* dnaX (CGC50_04495): DNA polymerase III, subunit gamma and tau [K02343; EC 2.7.7.7]
* CGC50_02810: DNA polymerase III subunit delta' [K02341; EC 2.7.7.7]
* holA (CGC50_01340): DNA polymerase III subunit delta [K02340; EC 2.7.7.7]
* dnaN (CGC50_01160): DNA polymerase III subunit beta [K02338; EC 2.7.7.7]
* dnaB (CGC50_02140): replicative DNA helicase [K02314; EC 5.6.2.3]
* dnaG (CGC50_01090): DNA primase [K02316; EC 2.7.7.101]
* dnaG (CGC50_12475): DNA primase [K02316; EC 2.7.7.101]
* CGC50_10490: single-stranded DNA-binding protein [K03111]
* CGC50_10540: hypothetical protein [K03111]
* CGC50_10320: ribonuclease H [K03469; EC 3.1.26.4]
* CGC50_10610: ribonuclease HII [K03470; EC 3.1.26.4]
* CGC50_05045: DNA polymerase I [K02335; EC 2.7.7.7]
* CGC50_06090: DNA ligase (NAD(+)) LigA [K01972; EC 6.5.1.2]
